L-proline biosynthesis in Hyunsoonleella jejuensis

Class: Amino-acid biosynthesis. Proteins placed by automatic annotation (unreviewed entries).

Sub-pathway: L-glutamate 5-semialdehyde from L-glutamate
Step 1 of 2: glutamate 5-kinase (EC 2.7.2.11). Genes: proB (SAMN05421824_0025, A0A1H8ZSE9)
  L-glutamate + ATP = L-glutamyl 5-phosphate + ADP [RHEA:14877]
Step 2 of 2: glutamate-5-semialdehyde dehydrogenase (EC 1.2.1.41). Genes: proA (SAMN05421824_0026, A0A1H8ZSL0)
  L-glutamate 5-semialdehyde + phosphate + NADP(+) = L-glutamyl 5-phosphate + NADPH + H(+) [RHEA:19541]

Sub-pathway: L-proline from L-glutamate 5-semialdehyde
Step 1 of 1: pyrroline-5-carboxylate reductase (EC 1.5.1.2). Genes: proC (SAMN05421824_0028, A0A1H8ZUW9)
  L-proline + NADP(+) = (S)-1-pyrroline-5-carboxylate + NADPH + 2 H(+) [RHEA:14109]
  L-proline + NAD(+) = (S)-1-pyrroline-5-carboxylate + NADH + 2 H(+) [RHEA:14105]

Not placed at a step:
Other members. Genes: SAMN05421824_1490 (A0A1H9FIW4)
